One subsystem of EMBL GEMs Ideonella sakaiensis 201 F6, a genome-scale metabolic model of Ideonella sakaiensis 201 F6: 23 reactions and 16 genes.
The model file names no subsystems; reactions are grouped by the subsystem or pathway that their identifiers have in BiGG, VMH, KEGG or MetaCyc, so a group may be only a fragment of its pathway.

1. Acetaldehyde reversible transport
   Acetaldehyde [extracellular space] <-> Acetaldehyde [cytosol]
   Genes: none (spontaneous)

2. Aspartate transport via proton symport (2 H)
   L-Aspartate [extracellular space] + 2 H+ [extracellular space] -> L-Aspartate [cytosol] + 2 H+ [cytosol]
   Genes: WP_054019267.1

3. Benzoate transport (diffusion)
   Benzoate [extracellular space] <-> Benzoate [cytosol]
   Genes: none (spontaneous)

4. Lysine/Cadaverine antiporter
   1,5-Diaminopentane [cytosol] + H+ [extracellular space] + L-Lysine [extracellular space] -> H+ [cytosol] + L-Lysine [cytosol] + 1,5-Diaminopentane [extracellular space]

5. CO2 transporter via diffusion
   CO2 [extracellular space] <-> CO2 [cytosol]
   Genes: none (spontaneous)

6. D lactate transport via proton symport
   H+ [extracellular space] + D-Lactate [extracellular space] <-> H+ [cytosol] + D-Lactate [cytosol]
   Genes: WP_054019588.1

7. Fumarate transport via proton symport (2 H)
   Fumarate [extracellular space] + 2 H+ [extracellular space] -> Fumarate [cytosol] + 2 H+ [cytosol]
   Genes: WP_054019267.1

8. Glycolate transport via proton symport, reversible
   Glycolate [extracellular space] + H+ [extracellular space] <-> Glycolate [cytosol] + H+ [cytosol]
   Genes: WP_054019588.1

9. H2O transport via diffusion
   H2O [extracellular space] <-> H2O [cytosol]
   Genes: WP_054021031.1 (can also be spontaneous)

10. H2St
   Hydrogen sulfide [extracellular space] <-> Hydrogen sulfide [cytosol]
   Genes: none (spontaneous)

11. Potassium reversible transport  via proton symport
   H+ [extracellular space] + Potassium [extracellular space] -> H+ [cytosol] + Potassium [cytosol]
   Genes: WP_054019863.1 or WP_054020269.1

12. L lactate reversible transport via proton symport
   H+ [extracellular space] + L-Lactate [extracellular space] <-> H+ [cytosol] + L-Lactate [cytosol]
   Genes: WP_054019588.1

13. Malate transport via proton symport (2 H)
   2 H+ [extracellular space] + L-Malate [extracellular space] -> 2 H+ [cytosol] + L-Malate [cytosol]
   Genes: WP_054019267.1

14. Sodium proton antiporter  HNA is 11
   Sodium [cytosol] + H+ [extracellular space] -> H+ [cytosol] + Sodium [extracellular space]
   Genes: WP_054018070.1 or WP_054018072.1 or WP_054018098.1 or WP_082367773.1 or WP_082368662.1

15. Ammonia reversible transport
   Ammonium [extracellular space] <-> Ammonium [cytosol]
   Genes: WP_054019971.1 (can also be spontaneous)

16. O2 transport  diffusion
   O2 [extracellular space] <-> O2 [cytosol]
   Genes: none (spontaneous)

17. Phosphate reversible transport via symport
   H+ [extracellular space] + Phosphate [extracellular space] <-> H+ [cytosol] + Phosphate [cytosol]
   Genes: WP_054019939.1

18. Pantothenate reversible transport via proton symport
   H+ [extracellular space] + (R)-Pantothenate [extracellular space] <-> H+ [cytosol] + (R)-Pantothenate [cytosol]

19. L proline reversible transport via proton symport
   H+ [extracellular space] + L-Proline [extracellular space] <-> H+ [cytosol] + L-Proline [cytosol]
   Genes: WP_054019873.1

20. Putrescine/ornithine antiporter
   Ornithine [cytosol] + Putrescine [extracellular space] <-> Putrescine [cytosol] + Ornithine [extracellular space]
   Genes: WP_054021364.1

21. Spermidine transport out via proton antiport
   Spermidine [cytosol] + H+ [extracellular space] -> H+ [cytosol] + Spermidine [extracellular space]
   Genes: WP_082368600.1

22. Succinate transport via proton symport (2 H)
   2 H+ [extracellular space] + Succinate [extracellular space] -> 2 H+ [cytosol] + Succinate [cytosol]
   Genes: WP_054019267.1

23. Xanthine reversible transport
   Xanthine [extracellular space] <-> Xanthine [cytosol]
   Genes: WP_054022813.1

Subsystem: Transport, extracellular